UMP biosynthesis via salvage pathway in Flavobacterium micromati

Class: Pyrimidine metabolism. Proteins placed by automatic annotation (unreviewed entries).

Sub-pathway: UMP from uridine
Step 1 of 1: uridine/cytidine kinase (EC 2.7.1.48). Genes: SAMN05444372_112160 (A0A1M5PD82)
  cytidine + ATP = CMP + ADP + H(+) [RHEA:24674]
  uridine + ATP = UMP + ADP + H(+) [RHEA:16825]
